Selenocysteinyl-tRNA(Sec) biosynthesis in Desulfosporosinus orientis DSM 765

Class: Aminoacyl-tRNA biosynthesis. Proteins placed by automatic annotation (unreviewed entries).

Sub-pathway: L-seryl-tRNA(Sec) from L-serine and tRNA(Sec)
Step 1 of 1: serine--tRNA ligase (EC 6.1.1.11). Genes: serS (Desor_0010, G7W7A3)
  tRNA(Ser) + L-serine + ATP = L-seryl-tRNA(Ser) + AMP + diphosphate + H(+) [RHEA:12292]
  tRNA(Sec) + L-serine + ATP = L-seryl-tRNA(Sec) + AMP + diphosphate + H(+) [RHEA:42580]

Sub-pathway: selenocysteinyl-tRNA(Sec) from L-seryl-tRNA(Sec) (bacterial route)
Step 1 of 1: L-seryl-tRNA(Sec) selenium transferase (EC 2.9.1.1). Genes: selA (Desor_2139, G7W682), selA (Desor_4857, G7WHW1)
  L-seryl-tRNA(Sec) + selenophosphate + H(+) = L-selenocysteinyl-tRNA(Sec) + phosphate [RHEA:22728]
